MapMan bin: Cell cycle organisation > DNA replication > telomere replication > telomere integrity maintenance complex > component CTC1
Species: Calamus simplicifolius
Database: MapMan bin assignment (PLAZA 5.0)
Identifier: 13.2.5.2.3
Parent bin: Cell cycle organisation > DNA replication > telomere replication > telomere integrity maintenance complex

Genes assigned to this bin (1):
- CALSI_Maker00015934
